L-arginine degradation via ADI pathway in Trebonia kvetii

Class: Amino-acid degradation. Proteins placed by automatic annotation (unreviewed entries).

Sub-pathway: carbamoyl phosphate from L-arginine
Step 1 of 2: arginine deiminase (EC 3.5.3.6). Genes: arcA (EAS64_14610, A0A6P2C3I1)
  L-arginine + H2O = L-citrulline + NH4(+) [RHEA:19597]
